L-isoleucine biosynthesis in Zingiber officinale

Class: Amino-acid biosynthesis. Proteins placed by automatic annotation (unreviewed entries).

Sub-pathway: 2-oxobutanoate from L-threonine
Step 1 of 1: threonine ammonia-lyase (EC 4.3.1.19). Genes: ZIOFF_050919 (A0A8J5FKZ4), ZIOFF_047762 (A0A8J5FTT0)
  L-threonine = 2-oxobutanoate + NH4(+) [RHEA:22108]

Sub-pathway: L-isoleucine from 2-oxobutanoate
Step 3 of 4: dihydroxy-acid dehydratase (EC 4.2.1.9). Genes: ZIOFF_024356 (A0A8J5GY55)
  (2R)-2,3-dihydroxy-3-methylbutanoate = 3-methyl-2-oxobutanoate + H2O [RHEA:24809]
  (2R,3R)-2,3-dihydroxy-3-methylpentanoate = (S)-3-methyl-2-oxopentanoate + H2O [RHEA:27694]

Not placed at a step:
Other members. Genes: ZIOFF_066392 (A0A8J5EZV7), ZIOFF_063421 (A0A8J5FB68), ZIOFF_000492 (A0A8J5HU45), ZIOFF_006720 (A0A8J5HVX6), ZIOFF_002246 (A0A8J5HW03), ZIOFF_005016 (A0A8J5I9V6)
